Reactions with no subsystem in Brachyspira aalborgi PC5587 u
Subsystem of AGORA2 Brachyspira aalborgi PC5587 u, a genome-scale metabolic model of Brachyspira aalborgi PC5587 u, version 2.01. It holds 6 reactions and 2 genes.

1. ATP synthase (four protons for one ATP), periplasmatic
   ADP [cytosol] + 4 H+ [periplasm] + phosphate [cytosol] -> ATP [cytosol] + H2O [cytosol] + 3 H+ [cytosol]

2. cytochrome oxidase bd (ubiquinol-8: 2 protons), periplasmatic
   2 H+ [cytosol] + 0.5 O2 [cytosol] + Ubiquinol-8 [cytosol] -> H2O [cytosol] + 2 H+ [periplasm] + Ubiquinone-8 [cytosol]

3. NADH dehydrogenase (menaquinone-8 & 0 protons), EC 1.6.5.3
   H+ + Menaquinone 8 + NADH -> Menaquinol 8 + NAD+  (cytosol)
   Genes: Brachyspira_aalborgi_PC5587_u__.RAST.CDS.2116 or Brachyspira_aalborgi_PC5587_u__.RAST.CDS.2212

4. NADH dehydrogenase (ubiquinone-8 ), EC 1.6.5.3
   H+ + NADH + Ubiquinone-8 -> NAD+ + Ubiquinol-8  (cytosol)
   Genes: Brachyspira_aalborgi_PC5587_u__.RAST.CDS.2212 or Brachyspira_aalborgi_PC5587_u__.RAST.CDS.2116

5. NADH dehydrogenase (demethylmenaquinone-8 & 0 protons), EC 1.6.5.3
   2-Demethylmenaquinone 8 + H+ + NADH -> 2-Demethylmenaquinol 8 + NAD+  (cytosol)
   Genes: Brachyspira_aalborgi_PC5587_u__.RAST.CDS.2116 or Brachyspira_aalborgi_PC5587_u__.RAST.CDS.2212

6. bio1
   0.0030965 10-Formyltetrahydrofolate + 0.0030965 2-Demethylmenaquinone 8 + 0.0030965 5-Methyltetrahydrofolate + 0.0030965 acyl carrier protein + 0.025011 Peptidoglycan polymer (n subunits) + 0.0030965 Adenosylcobalamin + 0.42793 L-alanine + 0.0030965 S-Adenosyl-L-methionine + 0.2467 L-arginine + 0.20083 L-asparagine + 0.20083 L-aspartate + 40.1102 ATP + 0.0030965 calcium(2+) + 0.0030965 Chloride + 0.010648 cardiolipin (tetraoctadecanoyl, n-C18:0) + 0.010648 cardiolipin (14-methyl-hexadecanoyl, anteiso-C17) + 0.010648 cardiolipin (15-methyl-hexadecanoyl, iso-C17) + 0.0030965 CoA + 0.0030965 Co2+ + 0.025011 core oligosaccharide lipid A + 0.084104 CTP + 0.0030965 Cu2+ + 0.076147 L-cysteine + 0.023048 dATP + 0.0090002 dCTP + 0.0090002 dGTP + DNA replication + 0.02504 dTDP-L-rhamnose + 0.023048 dTTP + 0.0030965 FAD + 0.0030965 Fe2+ + 0.0030965 Fe3+ + 0.21909 L-glutamine + 0.21909 L-glutamate + 0.50987 Glycine + 0.0030965 Reduced glutathione + 0.13541 GTP + 35.5403 H2O + 0.079264 L-histidine + 0.2418 L-isoleucine + 0.0030965 potassium + 0.02504 KDO(2)-lipid IV(A) with laurate + 0.37539 L-leucine + 0.28544 L-lysine + 0.1278 L-methionine + 0.0030965 magnesium + 0.0030965 Mn2+ + 0.0030965 Menaquinone 8 + 0.0030965 NAD+ + 0.0030965 NADP+ + 0.010648 phosphatidylethanolamine (dioctadecanoyl, n-C18:0) + 0.010648 Phosphatidylethanolamine (14-methyl-hexadecanoyl, anteiso-C17) + 0.010648 Phosphatidylethanolamine (15-methyl-hexadecanoyl, iso-C17) + 0.010648 Phosphatidylglycerol (dioctadecanoyl, n-C18:0) + 0.010648 Phosphatidylglycerol (14-methyl-hexadecanoyl, anteiso-C17) + 0.010648 Phosphatidylglycerol (15-methyl-hexadecanoyl, iso-C17) + 0.15452 L-phenylalanine + 0.0030965 Protoheme + 0.18435 L-proline + Protein biosynthesis + 0.0030965 Putrescine + 0.0030965 Pyridoxal 5-phosphate + 0.0030965 Ubiquinone-8 + 0.0030965 Riboflavin + RNA transcription + 0.17946 L-serine + 0.0030965 Siroheme + 0.0030965 sulfate + 0.0030965 Spermidine + 0.0030965 5,6,7,8-Tetrahydrofolate + 0.0030965 Thiamine diphosphate + 0.21107 L-threonine + 0.047202 L-tryptophan + 0.12068 L-tyrosine + 0.025011 Undecaprenyl diphosphate + 0.090832 UTP + 0.35223 L-valine + 0.0030965 Zinc -> 0.025011 Peptidoglycan polymer (n-1 subunits) + 40 ADP + 0.0030965 apoprotein + Produced biomass + 0.0030965 Cobinamide + 0.0030965 5,6-Dimethylbenzimidazole + 40 H+ + 39.9969 phosphate + 0.48462 Diphosphate  (cytosol)

Genes: Brachyspira_aalborgi_PC5587_u__.RAST.CDS.2116, Brachyspira_aalborgi_PC5587_u__.RAST.CDS.2212